A KEGG organism pathway
Organism: Acetobacter pasteurianus IFO 3283-07 (Prokaryotes > Bacteria > Alphaproteobacteria > Acetobacter)
Projected from a reference pathway through KEGG orthologs, so not all of it need apply to this organism.

Reactions:
D-Glucose 1-phosphate => dTDP-glucose. dTTP + D-Glucose 1-phosphate <=> Diphosphate + dTDP-glucose (R02328, EC 2.7.7.24). Catalysed by glucose-1-phosphate thymidylyltransferase: APA07_25910, APA07_18070.
dTDP-glucose => dTDP-4-oxo-6-deoxy-D-glucose. dTDP-glucose <=> dTDP-4-oxo-6-deoxy-D-glucose + H2O (R06513, EC 4.2.1.46). Catalysed by dTDP-glucose 4,6-dehydratase: APA07_25900, APA07_18080.

Compounds on the reference map, across all species:
D-Glucose 1-phosphate; dTDP-glucose; dTDP-4-amino-4,6-dideoxy-D-glucose; Acarbose; dTDP-4-oxo-6-deoxy-D-glucose; Validamycin A; 2-epi-5-epi-Valiolone; 2-epi-5-epi-Valiolone 7-phosphate; 5-epi-Valiolone 7-phosphate; 5-epi-Valiolone; 2-Keto-5-epi-valiolone; Valienone; Valienone 7-phosphate; Salbostatin; Cetoniacytone A; Validoxylamine A; alpha-D-Sedoheptulopyranose 7-phosphate; Acarbose 7IV-phosphate; 5-epi-Valiolol 7-phosphate; 1-epi-Valienol 7-phosphate; 1,7-Diphospho-1-epi-valienol; NDP-1-epi-valienol 7-phosphate; dTDP-acarviose-7-phosphate; 1-epi-Valienol 1-phosphate; NDP-1-epi-valienol; Salbostatin 6'-phosphate; Validamine 7-phosphate; Validone 7-phosphate; Validoxylamine A 7'-phosphate; 2-Amino-5-epi-valiolone; 2-Aminovalienone; Cetoniacytone B; Validamycin B; Valienol 1-phosphate; GDP-valienol; Valienol 7-phosphate

The pathway described above: Acarbose and validamycin biosynthesis - Acetobacter pasteurianus IFO 3283-07
KEGG pathway apu00525
Class: Metabolism > Biosynthesis of other secondary metabolites

Related pathways:
Pentose phosphate pathway; Amino sugar and nucleotide sugar metabolism
